One subsystem of EMBL GEMs Frankia inefficax EuI1c, a genome-scale metabolic model of Frankia inefficax EuI1c: 11 reactions and 10 genes.
The model file names no subsystems; reactions are grouped by the subsystem or pathway that their identifiers have in BiGG, VMH, KEGG or MetaCyc, so a group may be only a fragment of its pathway.

reaction | equation | compartment | EC | gene rule | PMID
Acyl Carrier Protein Synthase | CoA + H2O => 2 H+ + Pantetheine 4'-phosphate + Adenosine 3',5'-bisphosphate | cytosol | 3.6.1.- | WP_013421543.1 | -
Futalosine synthase | Chorismate + H+ + IMP + Phosphoenolpyruvate => CO2 + 2 Phosphate + Pyruvate + Futalosine | cytosol | - | WP_041261850.1 | -
Futalosine hydrolase | H2O + Futalosine => Hypoxanthine + De-hypoxanthine futalosine | cytosol | 3.2.2.26 | WP_013421310.1 | -
Dehypoxanthinylfutalosine cyclase | 2 S-Adenosyl-L-methionine + 2 Flavodoxin reduced + De-hypoxanthine futalosine => 2 5'-Deoxyadenosine + 2 Flavodoxin semi oxidized + 2 L-Methionine + Cyclic de-hypoxanthine futalosine | cytosol | - | WP_013427374.1 or WP_013427388.1 | -
1,4-dihydroxy-6-naphthoate synthase | Cyclic de-hypoxanthine futalosine => 1,4-Dihydroxy-2-naphthoate + D-Glyceraldehyde | cytosol | - | WP_013421309.1 | -
Hydroxymethylpyrimidine kinase (CTP) | 4-Amino-5-hydroxymethyl-2-methylpyrimidine + CTP => 4-Amino-2-methyl-5-phosphomethylpyrimidine + CDP + H+ | cytosol | - | WP_041260179.1 | -
Hydroxymethylpyrimidine kinase (UTP) | 4-Amino-5-hydroxymethyl-2-methylpyrimidine + UTP => 4-Amino-2-methyl-5-phosphomethylpyrimidine + H+ + UDP | cytosol | - | WP_041260179.1 | -
Hydroxymethylpyrimidine kinase (GTP) | 4-Amino-5-hydroxymethyl-2-methylpyrimidine + GTP => 4-Amino-2-methyl-5-phosphomethylpyrimidine + GDP + H+ | cytosol | - | WP_041260179.1 | -
2C-methyl-D-erythritol 2,4 cyclodiphosphate dehydratase | 2-C-methyl-D-erythritol 2,4-cyclodiphosphate + H+ + Ferredoxin (reduced form 4:2) => 1-hydroxy-2-methyl-2-(E)-butenyl 4-diphosphate + H2O + Ferredoxin (oxidized form 4:2) | cytosol | - | WP_013422284.1 | -
5,10-methylenetetrahydrofolate reductase (FADH2) | FADH2 + H+ + 5,10-Methylenetetrahydrofolate => 5-Methyltetrahydrofolate + FAD | cytosol | 1.7.99.5 | WP_041261017.1 | -
Phosphopantothenate-cysteine ligase | D-4'-Phosphopantothenate + CTP + L-Cysteine => N-((R)-4-Phosphopantothenoyl)-L-cysteine + CDP + H+ + Phosphate | cytosol | 6.3.2.5 | WP_013422863.1 | -

Subsystem: Vitamins and Cofactor Biosynthesis